Organism: Alcanivorax hongdengensis A-11-3. Proteins placed by automatic annotation (unreviewed entries).

Sub-pathway: protoheme from protoporphyrin-IX
Step 1 of 1: protoporphyrin ferrochelatase (EC 4.98.1.1); coproporphyrin ferrochelatase (EC 4.99.1.9). Genes: hemH (A11A3_01270, L0WIT3)
  heme b + 2 H(+) = protoporphyrin IX + Fe(2+) [RHEA:22584]
  Fe-coproporphyrin III + 2 H(+) = coproporphyrin III + Fe(2+) [RHEA:49572]

Not placed at a step:
Other members. Genes: A11A3_03824 (L0WI07)

Pathway: protoheme biosynthesis (porphyrin-containing compound metabolism) in Alcanivorax hongdengensis A-11-3.
